# Ube2t
Organism: Mus musculus (translated from human by orthology)
Evidence: text mining, prediction, high-throughput screens or automatic expansion of pathway diagrams; not curated as such by hand
Identifier: Q9CQ37
Protein name: Ubiquitin-conjugating enzyme E2 T

Text-mined or predicted regulation:
Esr1 (Estrogen receptor) regulates transcription of Ube2t [HTRIdb, PAZAR, DoRothEA confidence D; PMID 18414489]
Transcription factors without a cited paper, each regulates transcription of Ube2t: Cebpa, Ets1, Fos, Foxa1, Gata3, Tfap2c, Vdr [PAZAR, DoRothEA confidence D]; E2f1 [ARACNe-GTEx, ENCODE-proximal, PAZAR, DoRothEA confidence D]; E2f4 [ENCODE-proximal, PAZAR, ReMap, DoRothEA confidence B]; Foxm1 [ARACNe-GTEx, ReMap, DoRothEA confidence C]; Pou2f1 [ReMap, DoRothEA confidence D]